Organism: Arabidopsis thaliana
Source: MapMan bin assignment (Mercator4 X4, Ensembl Plants 39)

Genes assigned to this bin (1):
- MCM10 (minichromosome maintenance 10)

MapMan bin: Cell cycle > interphase > DNA replication > initiation > CDC45-recruitment factor (MCM10)
Identifier: 13.2.2.2.3
Parent bin: Cell cycle > interphase > DNA replication > initiation
